MapMan bin: Cytoskeleton organisation > actin and tubulin folding > CCT chaperonin folding complex > subunit delta (CCT4)
Species: Tarenaya hassleriana
Database: MapMan bin assignment (PLAZA 5.0)
Identifier: 20.3.1.4
Parent bin: Cytoskeleton organisation > actin and tubulin folding > CCT chaperonin folding complex

Genes assigned to this bin (1):
- THA.LOC104820373
